Pathway: Cysteine and methionine metabolism - Salinimonas iocasae
KEGG pathway salk00270
Organism: Salinimonas iocasae (Prokaryotes > Bacteria > other Gammaproteobacteria > Salinimonas)
Derived from the reference map by orthology, which does not show that the pathway is active here.
Class: Metabolism > Amino acid metabolism

Cysteine and methionine are sulfur-containing amino acids. Cysteine is synthesized from serine through different pathways in different organism groups. In bacteria and plants, cysteine is converted from serine (via acetylserine) by transfer of hydrogen sulfide. In animals, methionine-derived homocysteine is used as sulfur source and its condensation product with serine (cystathionine) is converted to cysteine. Cysteine is metabolized to pyruvate in multiple routes. Methionine is an essential amino acid, which animals cannot synthesize. In bacteria and plants, methionine is synthesized from aspartate. S-Adenosylmethionine (SAM), synthesized from methionine and ATP, is a methyl group donor in many important transfer reactions including DNA methylation for regulation of gene expression. SAM may also be used to regenerate methionine in the methionine salvage pathway.

Cysteine biosynthesis, serine => cysteine (module M00021, complete in this genome)
1. L-Serine <=> O-Acetyl-L-serine. L-Serine + Acetyl-CoA <=> O-Acetyl-L-serine + CoA (R00586, EC 2.3.1.30). Catalysed by serine O-acetyltransferase: cysE (FBQ74_00840), cysE (FBQ74_05420).
2. O-Acetyl-L-serine + Hydrogen sulfide => L-Cysteine. O-Acetyl-L-serine + Hydrogen sulfide <=> L-Cysteine + Acetate (R00897, EC 2.5.1.47). Catalysed by cysteine synthase: FBQ74_02240, cysK (FBQ74_09220).

Methionine biosynthesis, aspartate => homoserine => methionine (module M00017, partly present)
1. L-Aspartate => 4-Phospho-L-aspartate. ATP + L-Aspartate <=> ADP + 4-Phospho-L-aspartate (R00480, EC 2.7.2.4). Catalysed by aspartate kinase: lysC (FBQ74_14135); bifunctional aspartokinase / homoserine dehydrogenase 1: thrA (FBQ74_04210).
2. 4-Phospho-L-aspartate => L-Aspartate 4-semialdehyde. L-Aspartate 4-semialdehyde + Orthophosphate + NADP+ <=> 4-Phospho-L-aspartate + NADPH + H+ (R02291, EC 1.2.1.11). Catalysed by aspartate-semialdehyde dehydrogenase: FBQ74_06520, asd (FBQ74_06695).
3. L-Aspartate 4-semialdehyde <=> L-Homoserine. L-Homoserine + NAD+ <=> L-Aspartate 4-semialdehyde + NADH + H+ (R01773, EC 1.1.1.3). Catalysed by bifunctional aspartokinase / homoserine dehydrogenase 1: thrA. Alternatively: L-Homoserine + NADP+ <=> L-Aspartate 4-semialdehyde + NADPH + H+ (R01775, EC 1.1.1.3). Catalysed by bifunctional aspartokinase / homoserine dehydrogenase 1: thrA.
4. L-Homoserine <=> O-Succinyl-L-homoserine. Succinyl-CoA + L-Homoserine <=> CoA + O-Succinyl-L-homoserine (R01777, EC 2.3.1.46). Catalysed by homoserine O-acetyltransferase/O-succinyltransferase: FBQ74_10965; homoserine O-succinyltransferase/O-acetyltransferase: metA (FBQ74_12465).
5. O-Succinyl-L-homoserine => L-Cystathionine. Reaction R03260. No gene is listed for this step.
6. From the product of step 3: L-Homoserine => O-Phospho-L-homoserine. ATP + L-Homoserine <=> ADP + O-Phospho-L-homoserine (R01771, EC 2.7.1.39). Catalysed by homoserine kinase: thrB (FBQ74_04215).
7. O-Phospho-L-homoserine => L-Cystathionine. Reaction R13363. No gene is listed for this step.
8. L-Cystathionine => L-Homocysteine. L-Cystathionine + H2O <=> L-Homocysteine + Ammonia + Pyruvate (R01286, EC 4.4.1.13). Catalysed by cysteine-S-conjugate beta-lyase: FBQ74_03945, FBQ74_07955.
9. L-Homocysteine => L-Methionine. 5-Methyltetrahydrofolate + L-Homocysteine <=> Tetrahydrofolate + L-Methionine (R00946, EC 2.1.1.13). Catalysed by 5-methyltetrahydrofolate--homocysteine methyltransferase: metH (FBQ74_12455). Alternatively: 5-Methyltetrahydropteroyltri-L-glutamate + L-Homocysteine <=> Tetrahydropteroyltri-L-glutamate + L-Methionine (R04405, EC 2.1.1.14). Catalysed by 5-methyltetrahydropteroyltriglutamate--homocysteine methyltransferase: metE (FBQ74_11995).

Methionine degradation (module M00035, partly present)
1. L-Methionine => S-Adenosyl-L-methionine. Orthophosphate + Diphosphate + S-Adenosyl-L-methionine <=> ATP + L-Methionine + H2O (R00177, EC 2.5.1.6). Catalysed by S-adenosylmethionine synthetase: metK (FBQ74_13790).
2. S-Adenosyl-L-methionine => S-Adenosyl-L-homocysteine. S-Adenosyl-L-methionine + DNA cytosine <=> S-Adenosyl-L-homocysteine + 5-Methylcytosine in DNA (R04858, EC 2.1.1.37). Catalysed by DNA (cytosine-5)-methyltransferase 1: FBQ74_01260.
3. S-Adenosyl-L-homocysteine => L-Homocysteine. Reaction R00192. No gene is listed for this step.
4. L-Serine + L-Homocysteine => L-Cystathionine. Reaction R01290. No gene is listed for this step.

Further reactions
- 5'-Methylthioadenosine => 5-Methylthio-D-ribose. 5'-Methylthioadenosine + H2O <=> Adenine + 5-Methylthio-D-ribose (R01401, EC 3.2.2.9). Catalysed by adenosylhomocysteine nucleosidase: FBQ74_04050.
- 5'-Methylthioadenosine => S-Methyl-5-thio-D-ribose 1-phosphate. 5'-Methylthioadenosine + Orthophosphate <=> Adenine + S-Methyl-5-thio-D-ribose 1-phosphate (R01402, EC 2.4.2.28). Catalysed by purine-nucleoside/S-methyl-5'-thioadenosine phosphorylase / adenosine deaminase: pgeF (FBQ74_05995).
- S-Adenosyl-L-homocysteine => S-Ribosyl-L-homocysteine. S-Adenosyl-L-homocysteine + H2O <=> S-Ribosyl-L-homocysteine + Adenine (R00194, EC 3.2.2.9). Catalysed by adenosylhomocysteine nucleosidase: FBQ74_04050.
- Methanethiol => L-Methionine. O-Acetyl-L-homoserine + Methanethiol <=> L-Methionine + Acetate (R00651, EC 2.5.1.49). Catalysed by O-acetylhomoserine (thiol)-lyase: FBQ74_03995, FBQ74_09260.
- L-Homoserine => O-Acetyl-L-homoserine. Acetyl-CoA + L-Homoserine <=> CoA + O-Acetyl-L-homoserine (R01776, EC 2.3.1.31). Catalysed by homoserine O-acetyltransferase/O-succinyltransferase: FBQ74_10965; homoserine O-succinyltransferase/O-acetyltransferase: metA.
- O-Acetyl-L-homoserine => L-Homocysteine. O-Acetyl-L-homoserine + Hydrogen sulfide <=> L-Homocysteine + Acetate (R01287, EC 2.5.1.49). Catalysed by O-acetylhomoserine (thiol)-lyase: FBQ74_03995, FBQ74_09260.
- O-Acetyl-L-homoserine => L-Homocysteine. O-Acetyl-L-homoserine + Thiosulfate + Thioredoxin + H+ <=> L-Homocysteine + Sulfite + Thioredoxin disulfide + Acetate (R02026). Catalysed by O-acetylhomoserine (thiol)-lyase: FBQ74_03995, FBQ74_09260.
- 2-Oxobutanoate <=> (S)-2-Aminobutanoate. (S)-2-Aminobutanoate + 2-Oxoglutarate <=> 2-Oxobutanoate + L-Glutamate (R10991, EC 2.6.1.42). Catalysed by branched-chain amino acid aminotransferase: FBQ74_16885.
- (S)-2-Aminobutanoate => gamma-L-Glutamyl-L-2-aminobutyrate. ATP + L-Glutamate + (S)-2-Aminobutanoate <=> ADP + Orthophosphate + gamma-L-Glutamyl-L-2-aminobutyrate (R10993, EC 6.3.2.2). Catalysed by glutamate---cysteine ligase: FBQ74_12100.
- L-Cysteine <=> Pyruvate. L-Cysteine + H2O <=> Hydrogen sulfide + Pyruvate + Ammonia (R00782, EC 4.4.1.13). Catalysed by cysteine-S-conjugate beta-lyase: FBQ74_03945, FBQ74_07955.
- 3-Sulfino-L-alanine => 3-Sulfinylpyruvate. 3-Sulfino-L-alanine + 2-Oxoglutarate <=> 3-Sulfinylpyruvate + L-Glutamate (R02619, EC 2.6.1.1). Catalysed by aspartate aminotransferase: FBQ74_09270.
- Mercaptopyruvate => Pyruvate. Mercaptopyruvate + Thioredoxin <=> Hydrogen sulfide + Pyruvate + Thioredoxin disulfide (R03105, EC 2.8.1.2). Catalysed by thiosulfate/3-mercaptopyruvate sulfurtransferase: FBQ74_08015.
- L-Cysteine <=> Mercaptopyruvate. L-Cysteine + 2-Oxoglutarate <=> Mercaptopyruvate + Glutamate (R00896, EC 2.6.1.1). Catalysed by aspartate aminotransferase: FBQ74_09270.
- L-Cysteate <=> 3-Sulfopyruvate. L-Cysteate + 2-Oxoglutarate <=> 3-Sulfopyruvate + L-Glutamate (R02433, EC 2.6.1.1). Catalysed by aspartate aminotransferase: FBQ74_09270.
- L-Cystine => Thiocysteine. L-Cystine + H2O <=> Pyruvate + Ammonia + Thiocysteine (R02408, EC 4.4.1.13). Catalysed by cysteine-S-conjugate beta-lyase: FBQ74_03945, FBQ74_07955.
- L-Serine => Dehydroalanine. L-Serine <=> Dehydroalanine + H2O (R00590, EC 4.3.1.17). Catalysed by L-serine dehydratase: FBQ74_08405.
- O-Phospho-L-serine <=> 3-Phosphonooxypyruvate. O-Phospho-L-serine + 2-Oxoglutarate <=> 3-Phosphonooxypyruvate + L-Glutamate (R04173, EC 2.6.1.52). Catalysed by phosphoserine aminotransferase: serC (FBQ74_07835).
- 3-Phosphonooxypyruvate <=> 3-Phospho-D-glycerate. 3-Phospho-D-glycerate + NAD+ <=> 3-Phosphonooxypyruvate + NADH + H+ (R01513, EC 1.1.1.95). Catalysed by D-3-phosphoglycerate dehydrogenase / 2-oxoglutarate reductase: serA (FBQ74_04585).
- O-Phospho-L-serine => L-Cysteine. O-Phospho-L-serine + Hydrogen sulfide <=> L-Cysteine + Orthophosphate (R07274, EC 2.5.1.47). Catalysed by cysteine synthase: FBQ74_02240, cysK.
- L-Methionine S-oxide => L-Methionine. L-Methionine + Thioredoxin disulfide + H2O <=> L-Methionine S-oxide + Thioredoxin (R02025, EC 1.8.4.14). Catalysed by L-methionine (R)-S-oxide reductase: FBQ74_08310.
- (2R)-3-Sulfolactate <=> 3-Sulfopyruvate. (2R)-3-Sulfolactate + NAD+ <=> 3-Sulfopyruvate + NADH + H+ (R07136, EC 1.1.1.37). Catalysed by malate dehydrogenase: mdh (FBQ74_02730).

Compounds on the reference map, across all species
S-Adenosyl-L-methionine; S-Adenosyl-L-homocysteine; Pyruvate; L-Alanine; L-Aspartate; Glutathione; Sulfate; L-Serine; L-Methionine; Sulfite; L-Cysteine; 2-Oxobutanoate; L-Homocysteine; 5'-Methylthioadenosine; 3-Phospho-D-glycerate; L-Homoserine; Hydrogen sulfide; Methanethiol; L-Aspartate 4-semialdehyde; L-Cystine; L-Cysteate; 3-Sulfino-L-alanine; D-Cysteine; Mercaptopyruvate; O-Acetyl-L-serine; O-Phospho-L-serine; O-Acetyl-L-homoserine; O-Succinyl-L-homoserine; S-Adenosylmethioninamine; 4-Methylthio-2-oxobutanoic acid; 1-Aminocyclopropane-1-carboxylate; L-Homocystine; Thiocysteine; Dehydroalanine; L-Cystathionine; (S)-2-Aminobutanoate; L-Methionine S-oxide; 4-Phospho-L-aspartate; 5-Methylthio-D-ribose; N-Formylmethionine; 3-Phosphonooxypyruvate; S-Inosyl-L-homocysteine; S-Ribosyl-L-homocysteine; S-Methyl-5-thio-D-ribose 1-phosphate; S-Methyl-5-thio-D-ribulose 1-phosphate; Nicotianamine; Aminoacyl-L-methionine; S-Glutathionyl-L-cysteine; 3-Sulfinylpyruvate; 3-Sulfopyruvate; 3-Mercaptolactate; S-Sulfo-L-cysteine; Ethylene; 3-(Methylthio)propanoate; Sulfur dioxide; 1-Deoxy-D-xylulose 5-phosphate; HSO3-; (S)-3-Sulfolactate; (2R)-3-Sulfolactate; 1,2-Dihydroxy-5-(methylthio)pent-1-en-3-one; 2,3-Diketo-5-methylthiopentyl-1-phosphate; 2-Hydroxy-3-keto-5-methylthiopentenyl-1-phosphate; N-Acyl-L-homoserine lactone; 5'-S-Methyl-5'-thioinosine; gamma-L-Glutamyl-L-2-aminobutyrate; Ophthalmate; S-Methyl-1-thio-D-xylulose 5-phosphate

Modules complete in this genome
- Cysteine biosynthesis, serine => cysteine (M00021)

Related pathways
- Glycolysis / Gluconeogenesis; Alanine, aspartate and glutamate metabolism; Glycine, serine and threonine metabolism; Valine, leucine and isoleucine biosynthesis; Taurine and hypotaurine metabolism; Glutathione metabolism; Pyruvate metabolism; Propanoate metabolism; Pantothenate and CoA biosynthesis; Terpenoid backbone biosynthesis; Sulfur metabolism
